# Degradation of flavonoids - Rhizobium etli bv. mimosae Mim1
KEGG pathway rel00946
Organism: Rhizobium etli bv. mimosae Mim1 (Prokaryotes > Bacteria > Alphaproteobacteria > Rhizobium)
Derived from the reference map by orthology, which does not show that the pathway is active here.
Class: Metabolism > Biosynthesis of other secondary metabolites

## Reactions
Daidzin => Daidzein. Daidzin + H2O <=> Daidzein + beta-D-Glucose (R13051, EC 3.2.1.21). Catalysed by beta-glucosidase: bglS (REMIM1_PF00403); beta-glucosidase: REMIM1_CH03717.
Genistin => Genistein. Genistin + H2O <=> Genistein + beta-D-Glucose (R13052, EC 3.2.1.21). Catalysed by beta-glucosidase: bglS; beta-glucosidase: REMIM1_CH03717.
Rutin => Isoquercitrin. Rutin + H2O <=> Isoquercitrin + beta-L-Rhamnose (R13063, EC 3.2.1.40). Catalysed by alpha-L-rhamnosidase: REMIM1_PB00042.
Isoquercitrin => Quercetin. Isoquercitrin + H2O <=> Quercetin + beta-D-Glucose (R13065, EC 3.2.1.21). Catalysed by beta-glucosidase: bglS; beta-glucosidase: REMIM1_CH03717.
Naringin => Naringenin 7-O-beta-D-glucoside. Naringin + H2O <=> Naringenin 7-O-beta-D-glucoside + beta-L-Rhamnose (R13064, EC 3.2.1.40). Catalysed by alpha-L-rhamnosidase: REMIM1_PB00042.
Naringenin 7-O-beta-D-glucoside => Naringenin. Naringenin 7-O-beta-D-glucoside + H2O <=> Naringenin + beta-D-Glucose (R13081, EC 3.2.1.21). Catalysed by beta-glucosidase: bglS; beta-glucosidase: REMIM1_CH03717.
